Steroid degradation - Acinetobacter dispersus
KEGG pathway ads00984
Organism: Acinetobacter dispersus (Prokaryotes > Bacteria > other Gammaproteobacteria > Acinetobacter)
Projected from a reference pathway through KEGG orthologs, so not all of it need apply to this organism.
Only part of this genome's gene assignments is listed here.
Class: Metabolism > Xenobiotics biodegradation and metabolism

## Reactions
- 3-Hydroxy-5,9,17-trioxo-4,5:9,10-disecoandrosta-1(10),2-dien-4-oate => 3-[(3aS,4S,7aS)-7a-Methyl-1,5-dioxo-octahydro-1H-inden-4-yl]propanoate. 3-Hydroxy-5,9,17-trioxo-4,5:9,10-disecoandrosta-1(10),2-dien-4-oate + H2O <=> 3-[(3aS,4S,7aS)-7a-Methyl-1,5-dioxo-octahydro-1H-inden-4-yl]propanoate + (2Z,4Z)-2-Hydroxyhexa-2,4-dienoate (R09883, EC 3.7.1.17). Catalysed by 4,5:9,10-diseco-3-hydroxy-5,9,17-trioxoandrosta-1(10),2-diene-4-oate hydrolase: FPL17_05420.
- 3-[(3aS,4S,5R,7aS)-5-Hydroxy-7a-methyl-1-oxooctahydro-1H-inden-4-yl]-3-oxopropanoyl-CoA => Acetyl-CoA + (3aS,4S,5R,7aS)-5-Hydroxy-7a-methyl-1-oxooctahydro-1H-indene-4-carboxyl-CoA. 3-[(3aS,4S,5R,7aS)-5-Hydroxy-7a-methyl-1-oxooctahydro-1H-inden-4-yl]-3-oxopropanoyl-CoA + CoA <=> (3aS,4S,5R,7aS)-5-Hydroxy-7a-methyl-1-oxooctahydro-1H-indene-4-carboxyl-CoA + Acetyl-CoA (R13479, EC 2.3.1.16). Catalysed by acetyl-CoA acyltransferase: fadA (FPL17_12685).
- 9-Carboxy-6-methyl-3,7-dioxononanoyl-CoA => Acetyl-CoA + 7-Carboxy-4-methyl-5-oxoheptanoyl-CoA. 9-Carboxy-6-methyl-3,7-dioxononanoyl-CoA + CoA <=> 7-Carboxy-4-methyl-5-oxoheptanoyl-CoA + Acetyl-CoA (R13483, EC 2.3.1.16). Catalysed by acetyl-CoA acyltransferase: fadA.
- (25R)-3-Oxocholest-4-en-26-oyl-CoA <=> (25S)-3-Oxocholest-4-en-26-oyl-CoA (R13462, EC 5.1.99.4). Catalysed by alpha-methylacyl-CoA racemase: FPL17_17950.
- 3,24-Dioxocholest-4-en-26-oyl-CoA => Propanoyl-CoA + 3-Oxochol-4-en-24-oyl-CoA. 3,24-Dioxocholest-4-en-26-oyl-CoA + CoA <=> 3-Oxochol-4-en-24-oyl-CoA + Propanoyl-CoA (R13467, EC 2.3.1.16). Catalysed by acetyl-CoA acyltransferase: fadA.
- 3,22-Dioxochol-4-en-24-oyl-CoA => Acetyl-CoA + 3-Oxopregnene-20-carboxyl-CoA. 3,22-Dioxochol-4-en-24-oyl-CoA + CoA <=> 3-Oxopregnene-20-carboxyl-CoA + Acetyl-CoA (R13471, EC 2.3.1.16). Catalysed by acetyl-CoA acyltransferase: fadA.
